AMP biosynthesis via de novo pathway in Wallemia hederae

Class: Purine metabolism. Proteins placed by automatic annotation (unreviewed entries).

Sub-pathway: AMP from IMP
Step 1 of 2: adenylosuccinate synthase (EC 6.3.4.4). Genes: E3P99_00580 (A0A4T0FWE5)
  IMP + L-aspartate + GTP = N(6)-(1,2-dicarboxyethyl)-AMP + GDP + phosphate + 2 H(+) [RHEA:15753]
Step 2 of 2: adenylosuccinate lyase (EC 4.3.2.2). Genes: E3P99_01632 (A0A4T0FNV3)
  (2S)-2-[5-amino-1-(5-phospho-beta-D-ribosyl)imidazole-4-carboxamido]succinate = 5-amino-1-(5-phospho-beta-D-ribosyl)imidazole-4-carboxamide + fumarate [RHEA:23920]
  N(6)-(1,2-dicarboxyethyl)-AMP = fumarate + AMP [RHEA:16853]
